AGORA2 Pseudomonas stutzeri ATCC 17588 LMG 11199: Pentose and glucuronate interconversions
Organism: Pseudomonas stutzeri ATCC 17588 LMG 11199
3 reactions and 3 genes.
Reactions are grouped by the subsystem they have in other AGORA2 strains.

- 2,5-Dioxopentanoate + H2O + NADP+ ⇌ 2-Oxoglutarate + 2 H+ + NADPH in the cytoplasm. 2,5-dioxopentanoate:NADP+ 5-oxidoreductase (EC 1.2.1.3, 1.2.1.26), encoded by Psudomonas_stutzeri_ATCC_17588_LMG_11199__.RAST.CDS.404.
- D-ribulose 5-phosphate(2-) ⇌ D-Arabinose 5-phosphate in the cytoplasm. arabinose-5-phosphate isomerase (EC 5.3.1.13), encoded by Psudomonas_stutzeri_ATCC_17588_LMG_11199__.RAST.CDS.1642.
- L-Ribulose 5-phosphate ⇌ L-Xylulose 5-phosphate in the cytoplasm. L-ribulose-5-phosphate 3-epimerase, encoded by 96563.4.639_38.peg.